Organism: Halioglobus maricola. Proteins placed by automatic annotation (unreviewed entries).

Sub-pathway: CDP-diacylglycerol from sn-glycerol 3-phosphate
Step 1 of 3: glycerol-3-phosphate 1-O-acyltransferase (EC 2.3.1.15). Genes: EY643_17375 (A0A5P9NP65)
  sn-glycerol 3-phosphate + an acyl-CoA = a 1-acyl-sn-glycero-3-phosphate + CoA [RHEA:15325]
Step 3 of 3: phosphatidate cytidylyltransferase (EC 2.7.7.41). Genes: EY643_14050 (A0A5P9NMF9)
  a 1,2-diacyl-sn-glycero-3-phosphate + CTP + H(+) = a CDP-1,2-diacyl-sn-glycerol + diphosphate [RHEA:16229]

Pathway: CDP-diacylglycerol biosynthesis (phospholipid metabolism) in Halioglobus maricola.
